# RNA biosynthesis > transcriptional regulation > transcription factor (S1Fa)

Organism: Arabidopsis thaliana
Source: MapMan bin assignment (PLAZA 5.0)

Genes assigned to this bin (3):
- AT2G37120 (S1FA-like DNA-binding protein)
- AT3G53370 (S1FA-like DNA-binding protein)
- AT3G09735 (S1FA-like DNA-binding protein)

Identifier: 15.5.31
Parent bin: RNA biosynthesis > transcriptional regulation
